Lipoprotein biosynthesis (signal peptide cleavage) in Lachnoanaerobaculum gingivalis

Class: Protein modification. Proteins placed by automatic annotation (unreviewed entries).

Other members. Genes: lspA (EHV10_04565, A0A3P3QX80)
